# Cell cycle organisation > DNA replication > elongation > DNA-tracking platform > sliding clamp protein (PCNA)

Organism: Medicago truncatula
Source: MapMan bin assignment (PLAZA 5.0)

Genes assigned to this bin (1):
- Medtr3g462130

Identifier: 13.2.3.4.1
Parent bin: Cell cycle organisation > DNA replication > elongation > DNA-tracking platform
